Organism: Pseudomonas graminis. Proteins placed by automatic annotation (unreviewed entries).

Sub-pathway: XMP from xanthine
Step 1 of 1: xanthine phosphoribosyltransferase (EC 2.4.2.22). Genes: xpt (FX982_01640, A0A1I0IVX8)
  XMP + diphosphate = xanthine + 5-phospho-alpha-D-ribose 1-diphosphate [RHEA:10800]

Pathway: XMP biosynthesis via salvage pathway (purine metabolism) in Pseudomonas graminis.
